A KEGG organism pathway
Organism: Mustela nigripes (black-footed ferret) (Eukaryotes > Animals > Mammals > Carnivora)
The steps and any description are KEGG's general ones. This genome's genes are matched to them by orthology.

Interactions and regulation (reference wiring, genes placed by orthology)
Key: -> activation, -| inhibition, => induced expression, =| repressed expression, --- binding, -+- dissociation, ..> indirect effect, -/- lost interaction, ... state change.
RPTOR --- MTOR
MTOR --- MLST8
the complex of RPTOR + MTOR + MLST8 -| the complex of ULK2 + ATG101 (phosphorylation)
the complex of RPTOR + MTOR + MLST8 -> IGBP1
IGBP1 -> PPP2CB
PPP2CB -| the complex of ULK2 + ATG101 (dephosphorylation)
PIK3C3 -> 1-Phosphatidyl-D-myo-inositol (phosphorylation)
ATG10 -> ATG12
ATG5 --- ATG12
ATG16L1 --- the complex of ATG12 + ATG5
the complex of ATG16L1 + ATG12 + ATG5 -> GABARAP/GABARAPL2/GABARAPL1 (indirect effect)
the complex of ATG16L1 + ATG12 + ATG5 -> ATG3/132013082 [ATG3]/132028128 [ATG3]
ATG3/132013082 [ATG3]/132028128 [ATG3] -> GABARAP/GABARAPL2/GABARAPL1
ATG4C group (ATG4C, ATG4A, ATG4D, ATG4B) -> GABARAP/GABARAPL2/GABARAPL1
ATG4C group -| the complex of GABARAP/GABARAPL2/GABARAPL1 + Phosphatidylethanolamine
ATG7 -> ATG12; GABARAP/GABARAPL2/GABARAPL1

Genes
PIK3C3 (132023584): phosphatidylinositol 3-kinase catalytic subunit type 3 isoform X1 [K00914; EC 2.7.1.137]
PPP2CB (132006351): serine/threonine-protein phosphatase 2A catalytic subunit beta isoform [K04382; EC 3.1.3.16]
MTOR (132001170): serine/threonine-protein kinase mTOR [K07203; EC 2.7.11.1]
RPTOR (132004086): regulatory-associated protein of mTOR [K07204]
MLST8 (132027015): target of rapamycin complex subunit LST8 isoform X1 [K08266]
ULK2 (132004333): serine/threonine-protein kinase ULK2 isoform X1 [K08269; EC 2.7.11.1]
PIK3R4 (132011783): phosphoinositide 3-kinase regulatory subunit 4 isoform X1 [K08333; EC 2.7.11.1]
BECN1 (132004036): beclin-1 isoform X1 [K08334]
BECN2 (132026320): beclin-2 [K08334]
ATG12 (132027384): ubiquitin-like protein ATG12 isoform X1 [K08336]
ATG7 (132011563): ubiquitin-like modifier-activating enzyme ATG7 isoform X1 [K08337]
ATG5 (132018325): autophagy protein 5 isoform X1 [K08339]
GABARAP (132003618): gamma-aminobutyric acid receptor-associated protein [K08341]
GABARAPL2 (132004784): gamma-aminobutyric acid receptor-associated protein-like 2 [K08341]
GABARAPL1 (132019486): gamma-aminobutyric acid receptor-associated protein-like 1 isoform X1 [K08341]
ATG4C (132000954): cysteine protease ATG4 [K08342; EC 3.4.22.-]
ATG4A (132007448): cysteine protease ATG4 [K08342; EC 3.4.22.-]
ATG4D (132010979): cysteine protease ATG4 [K08342; EC 3.4.22.-]
ATG4B (132013730): cysteine protease ATG4 [K08342; EC 3.4.22.-]
ATG3 (132012229): ubiquitin-like-conjugating enzyme ATG3 isoform X1 [K08343]
132013082: ubiquitin-like-conjugating enzyme ATG3 [K08343]
132028128: LOW QUALITY PROTEIN: ubiquitin-like-conjugating enzyme ATG3 [K08343]
IGBP1 (132007357): immunoglobulin-binding protein 1 [K17606]
ATG10 (132028782): ubiquitin-like-conjugating enzyme ATG10 [K17888]
ATG16L1 (132013655): autophagy-related protein 16-1 [K17890]
ATG2B (132000242): autophagy-related protein 2 [K17906]
ATG2A (132019196): autophagy-related protein 2 [K17906]
ATG9A (132013568): autophagy-related protein 9 [K17907]
ATG9B (132015572): autophagy-related protein 9 [K17907]
WIPI1 (132004564): autophagy-related protein 18 [K17908]
WIPI2 (132026457): autophagy-related protein 18 [K17908]
ATG101 (132019698): autophagy-related protein 101 [K19730]

Name of this pathway: Autophagy - other - Mustela nigripes (black-footed ferret)
KEGG pathway mnp04136
Class: Cellular Processes > Transport and catabolism

Autophagy is a degradative pathway for the removal of cytoplasmic materials in eukaryotic cells, and is characterized by the formation of a double-membrane structure called the autophagosome, either in a housekeeping capacity or during stress and senescence. The process of autophagy could be divided into several stages: induction, vesicle nucleation, elongation and closure, and fusion and digestion. Most essential autophagic machineries are conserved throughout eukaryotes (see map04140 for animals and map04138 for fungi). This map is for other eukaryotes including plants and protists, where autophagy related genes (ATGs) play similar roles in the life cycle. However, autophagy has been relatively less studied in lower eukaryotes.
